Proline biosynthesis I

Organism: Cyanidioschyzon merolae
Source: Plant Reactome R-CME-1119631; GO: L-proline biosynthetic process (GO:0055129)

Inferred computationally, by protein orthology, from the curated rice pathway; names of forms and residue numbers follow that pathway's proteins.

Parent pathway: Amino acid biosynthesis

Steps, following the curated links (steps without a link are placed after those that make their inputs):

(1) glutamate 5-kinase
Equation: L-Glu + ATP → L-glutamate-5-phosphate + ADP
Location: cytosol
Catalyst: CYME_CMQ024C, glutamate 5-kinase activity (EC 2.7.2.11)
Where:
  L-Glu = L-glutamate(1-)
  L-glutamate-5-phosphate = L-gamma-glutamyl phosphate
Follows, from another pathway: Glutaminase (in Citrulline biosynthesis)
Followed by: step 2

(2) glutamate-5-semialdehyde dehydrogenase
Equation: L-glutamate-5-phosphate + NADPH + H+ → L-Glu5S + Pi + NADP+
Location: cytosol
Catalyst: CYME_CMQ024C, glutamate-5-semialdehyde dehydrogenase (NADP+) activity (EC 1.2.1.41)
Where:
  L-Glu5S = L-glutamic 5-semialdehyde zwitterion
Leads on, in another pathway, to: ornithine aminotransferase (in Proline biosynthesis V (from arginine)); ornithine aminotransferase (L-glutamate-5-semialdehyde to L-ornithine) (in Citrulline biosynthesis)

(3) pyrroline-5-carboxylate reductase
Equation: 1PYR-5COOH + NAD(P)H + H+ → L-Pro + NAD(P)+
Location: cytosol
Catalyst: CYME_CMI158C, pyrroline-5-carboxylate reductase activity (EC 1.5.1.2)
Where:
  1PYR-5COOH = (S)-1-pyrroline-5-carboxylate
  NAD(P)H = any of NADH, NADPH
  L-Pro = L-proline zwitterion
  NAD(P)+ = any of NAD+, NADP+

Genes (2): CYME_CMI158C, CYME_CMQ024C